Glutamate metabolism in Eggerthella lenta C592
Subsystem of AGORA2 Eggerthella lenta C592, a genome-scale metabolic model of Eggerthella lenta C592, version 2.01. It holds 8 reactions and 16 genes.

- D-Glutamate <=> 5-Oxo-D-proline + Water in the cytosol. D-Glutamate hydro-lyase (cyclizing), encoded by Eggerthella_lenta_C592.CDS.1993_CDS or Eggerthella_lenta_C592.CDS.1993.
- D-Glutamate <=> L-glutamate in the cytosol. glutamate racemase (EC 5.1.1.3), encoded by Eggerthella_lenta_C592.CDS.1330 or Eggerthella_lenta_C592.CDS.1330_CDS.
- ATP + L-glutamate + proton <=> ADP + L-Glutamyl 1-phosphate in the cytosol. ATP:L-glutamate 1-phosphotransferase, encoded by Eggerthella_lenta_C592.CDS.1511_CDS or Eggerthella_lenta_C592.CDS.1511.
- ATP + L-glutamate + Ammonium => ADP + L-glutamine + proton + hydrogenphosphate in the cytosol. Glutamine Synthetase (EC 6.3.1.2), encoded by (Eggerthella_lenta_C592.CDS.3015 or Eggerthella_lenta_C592.CDS.3015_CDS) or (Eggerthella_lenta_C592.CDS.1271 or Eggerthella_lenta_C592.CDS.1271_CDS).
- 2 L-glutamate + Nicotinamide adenine dinucleotide phosphate <=> 2-Oxoglutarate + L-glutamine + proton + Nicotinamide adenine dinucleotide phosphate - reduced in the cytosol. L-Glutamate:NADP+ oxidoreductase (transaminating) (EC 1.4.1.13), encoded by (Eggerthella_lenta_C592.CDS.554 or Eggerthella_lenta_C592.CDS.554_CDS) and unknown gene.
- L-glutamate + Water + Nicotinamide adenine dinucleotide phosphate <=> 2-Oxoglutarate + proton + Nicotinamide adenine dinucleotide phosphate - reduced + Ammonium in the cytosol. glutamate dehydrogenase (NADP) (EC 1.4.1.4), encoded by Eggerthella_lenta_C592.CDS.1486 or Eggerthella_lenta_C592.CDS.1486_CDS.
- L-glutamate + proton => 4-Aminobutanoate + Carbon dioxide in the cytosol. Glutamate Decarboxylase (EC 4.1.1.15), encoded by Eggerthella_lenta_C592.CDS.3257 or Eggerthella_lenta_C592.CDS.3257_CDS.
- 1-Pyrroline-5-carboxylate + 2 Water + Nicotinamide adenine dinucleotide => L-glutamate + proton + Nicotinamide adenine dinucleotide - reduced in the cytosol. 1-pyrroline-5-carboxylate dehydrogenase (EC 1.5.1.12), no gene assigned.

Genes: Eggerthella_lenta_C592.CDS.1511_CDS, Eggerthella_lenta_C592.CDS.1511, Eggerthella_lenta_C592.CDS.3015, Eggerthella_lenta_C592.CDS.3015_CDS, Eggerthella_lenta_C592.CDS.1271, Eggerthella_lenta_C592.CDS.1271_CDS, Eggerthella_lenta_C592.CDS.3257, Eggerthella_lenta_C592.CDS.3257_CDS, Eggerthella_lenta_C592.CDS.1486, Eggerthella_lenta_C592.CDS.1486_CDS, Eggerthella_lenta_C592.CDS.1993_CDS, Eggerthella_lenta_C592.CDS.1993, Eggerthella_lenta_C592.CDS.554, Eggerthella_lenta_C592.CDS.554_CDS, Eggerthella_lenta_C592.CDS.1330, Eggerthella_lenta_C592.CDS.1330_CDS